L-lysine biosynthesis via DAP pathway in Gossypium aridum

Class: Amino-acid biosynthesis. Proteins placed by automatic annotation (unreviewed entries).

Sub-pathway: (S)-tetrahydrodipicolinate from L-aspartate
Step 1 of 4: aspartate kinase (EC 2.7.2.4); homoserine dehydrogenase (EC 1.1.1.3). Genes: Goari_012701 (A0A7J8X2L3)
  L-aspartate + ATP = 4-phospho-L-aspartate + ADP [RHEA:23776]
  L-homoserine + NADP(+) = L-aspartate 4-semialdehyde + NADPH + H(+) [RHEA:15761]
Step 3 of 4: 4-hydroxy-tetrahydrodipicolinate synthase (EC 4.3.3.7). Genes: Goari_011944 (A0A7J8WZ30), Goari_006480 (A0A7J8XN10)
  L-aspartate 4-semialdehyde + pyruvate = (2S,4S)-4-hydroxy-2,3,4,5-tetrahydrodipicolinate + H2O + H(+) [RHEA:34171]

Sub-pathway: DL-2,6-diaminopimelate from LL-2,6-diaminopimelate
Step 1 of 1: diaminopimelate epimerase (EC 5.1.1.7). Genes: Goari_010674 (A0A7J8Y1J8)
  (2S,6S)-2,6-diaminopimelate = meso-2,6-diaminopimelate [RHEA:15393]
